Organism: Miscanthus sinensis
Source: MapMan bin assignment (PLAZA 5.0)

Component NQO5 (2):
Misin04G326300 Misin17G228400

Component NQO6/PSST (4):
Misin05G253600, Misin06G232800, Misin16G210800, Misin16G211000

Component NQO9/TYKY (2):
Misin02G052000, Misin01G073600

MapMan bin: Cellular respiration > oxidative phosphorylation > NADH dehydrogenase complex > module Q (electron output)
Identifier: 2.4.1.2
Parent bin: Cellular respiration > oxidative phosphorylation > NADH dehydrogenase complex
Child terms with annotated genes: Cellular respiration > oxidative phosphorylation > NADH dehydrogenase complex > module Q (electron output) > component NQO5 (2); Cellular respiration > oxidative phosphorylation > NADH dehydrogenase complex > module Q (electron output) > component NQO6/PSST (4); Cellular respiration > oxidative phosphorylation > NADH dehydrogenase complex > module Q (electron output) > component NQO9/TYKY (2)
